Organism: Sphingopyxis flava. Proteins placed by automatic annotation (unreviewed entries).

Sub-pathway: 5-phospho-alpha-D-ribose 1-diphosphate from D-ribose 5-phosphate (route I)
Step 1 of 1: ribose-phosphate diphosphokinase (EC 2.7.6.1). Genes: prs (SAMN06295937_101264, A0A1T5D0E8)
  D-ribose 5-phosphate + ATP = 5-phospho-alpha-D-ribose 1-diphosphate + AMP + H(+) [RHEA:15609]

Pathway: 5-phospho-alpha-D-ribose 1-diphosphate biosynthesis (metabolic intermediate biosynthesis) in Sphingopyxis flava.
